pinocembrin C-glucosylation

Organism: Rosa multiflora
Source: RmultifloraCyc enzyme list, placed on PMN pathways by enzyme name (computationally predicted pathway/genome database)

Identifier: PWY-7189
Synonyms: C-glucosylchrysin biosynthesis
Pathway class: Flavone Biosynthesis
Linked pathways: (2S)-pinocembrin -> pinobanksin biosynthesis
Expected taxonomic range: Viridiplantae
Expected taxonomic range: Viridiplantae
References: PMID 17404902, 1824129, 16651765, 12026171, 11172671, 20647377, 19411659, 16494903

Summary (from the reference record of this pathway):
C-glycosides are widespread in the plant kingdom and have been shown to occur in at least 20 families of angiosperms. Moreover, they have also been found in insects and microbes [PMID 17404902] and are attributed to a broad range of biological activities. They act as antioxidants [PMID 1824129], show antimicrobial activity [PMID 16651765], facilitate mycorrhizal symbioses [PMID 12026171], screen and protect from UV and are valuable agents in preventing lipoprotein oxidation and cancer development [PMID 11172671] in humans. C-glycosideflavonoids represent the largest group of C-glycosides in plants and are especially dominant in cereals such as maize, wheat and rice [PMID 17404902]. The special attachment of the aglycone directly to the C1 of the pyranose ring of a sugar confers high structural stability to the C-glycosides which even withstand acidic treatment. The pathway has been shown to proceed via 2-hydroxyflavanone precursors. This first committed reaction of the pathway is catalyzed by a flavanone 2-hydroxylase which hydoxylates the corresponding flavanones [PMID 20647377]. The C-glycosyltransferase only acts on the open form of the 2-hydroxyflavanones, i.e. dibenzoylmethane tautomers which are subsequently glycosylated in either the 6C or 8C position of the A ring [PMID 19411659]. In vitro experiments showed that upon acidic treatment the 2-hydroxyflavanone glucosides were dehydrated to the corresponding flavones forming a mixture of 6C and 8C-glycosylflavones. However, in planta experiments demonstrated the existence of a C-glycosylflavanone dehydratase which preferentially catalyzed the formation of 6C-glycosylflavones [PMID 19411659]. C-glycosylflavones extracted from rice revealed a pattern of β-D-glucose attached to 6C and β-D-arabinopyranose attached to 8C of the A-ring whereas in wheat the pattern was β-D-glucose in 6C and β-D-xylopyranose in the 8C position [PMID 16494903]. To date the characterized C-glycosyltransferases only act on UDP-α-D-glucose in vitro [PMID 19411659] and the question whether or not one or more C-glycosyltransferases are involved in the pathway remains to be shown. Besides 8C-hexosyl chrysin and 6C-hexosyl chrysin various other C-glycosylflavones in cereals are produced from either (2S)-naringenin (see C-glycosylflavone biosynthesis I) or eriodictyol (see C-glycosylflavone biosynthesis II).

Reaction steps:
1. (2S)-pinocembrin + a reduced [NADPH-hemoprotein reductase] + dioxygen => 2,5,7-trihydroxyflavanone + an oxidized [NADPH-hemoprotein reductase] + H2O (EC 1.14.14.162; RXN-14083)
   no enzyme is linked to this step in the database
2. 2,5,7-trihydroxyflavanone + H+ <=> 1-phenyl-3-(2,4,6-trihydroxyphenyl)propane-1,3-dione (RXN-14084; spontaneous)
3. UDP-α-D-glucose + 1-phenyl-3-(2,4,6-trihydroxyphenyl)propane-1,3-dione => 1-phenyl-3-(3-C-glucosyl-2,4,6-trihydroxyphenyl)propane-1,3-dione + UDP + H+ (EC 2.4.1.360; RXN-14085)
   enzyme: 1-phenyl-3-(2,4,6-trihydroxyphenyl)propane-1,3-dione 3-C-glucosyltransferase, encoded by RMU_SC0005433.1_G000002, RMU_SC0000949.1_G000006, RMU_SC0002181.1_G000001, RMU_SC0002181.1_G000012, RMU_SC0041865.1_G000001, RMU_SC0002505.1_G000018, RMU_SC0002505.1_G000020, RMU_CO8149328.1_G000001, RMU_CO8237817.1_G000001, RMU_SC0003748.1_G000012, RMU_CO8284467.1_G000001
4. 1-phenyl-3-(3-C-glucosyl-2,4,6-trihydroxyphenyl)propane-1,3-dione => 8-C-glucosyl chrysin + H2O (EC 4.2.1.M14; RXN-14087)
   no enzyme is linked to this step in the database
5. 1-phenyl-3-(3-C-glucosyl-2,4,6-trihydroxyphenyl)propane-1,3-dione => H+ + 6-C-glucosyl chrysin + H2O (EC 4.2.1.M14; RXN-14088)
   no enzyme is linked to this step in the database
   follows step 3

Genes (11): RMU_SC0005433.1_G000002, RMU_SC0000949.1_G000006, RMU_SC0002181.1_G000001, RMU_SC0002181.1_G000012, RMU_SC0041865.1_G000001, RMU_SC0002505.1_G000018, RMU_SC0002505.1_G000020, RMU_CO8149328.1_G000001, RMU_CO8237817.1_G000001, RMU_SC0003748.1_G000012, RMU_CO8284467.1_G000001
